Pathway: Viral life cycle - HIV-1 - Sphingomonas taxi
KEGG pathway stax03250
Organism: Sphingomonas taxi (Prokaryotes > Bacteria > Alphaproteobacteria > Sphingomonas)
Projected from a reference pathway through KEGG orthologs, so not all of it need apply to this organism.
Class: Genetic Information Processing > Information processing in viruses

Genes:
MC45_08545: peptidylprolyl isomerase [K03767; EC 5.2.1.8]
MC45_06625: peptidylprolyl isomerase [K03767; EC 5.2.1.8]
